One subsystem of EMBL GEMs Mycobacterium alsense DSM 45230, a genome-scale metabolic model of Mycobacterium alsense DSM 45230: 5 reactions and 4 genes.
The model file names no subsystems; reactions are grouped by the subsystem or pathway that their identifiers have in BiGG, VMH, KEGG or MetaCyc, so a group may be only a fragment of its pathway.

- Reduced FMN + O2 + Taurine → Aminoacetaldehyde + FMN + H+ + H2O + Sulfite in the cytosol. FMNH2 dependent monooxygenase, encoded by WP_083136601.1.
- Aminoacetaldehyde + H2O + NAD+ → Glycine + 2 H+ + NADH in the cytosol. Aminoacetaldehyde oxidation, encoded by WP_083136210.1.
- 5 H+ + 3 NADPH + Sulfite → 3 H2O + Hydrogen sulfide + 3 NADP+ in the cytosol. Sulfite reductase (NADPH2) (EC 1.8.1.2), no gene assigned.
- H2O + Bimane conjugated mycothiol (mtb) → 1D-myo-inositol 2-deoxy-D-glucopyranoside + Acetyl-cystine-bimane in the cytosol. MSHAMID, encoded by WP_083140234.1.
- Acetyl-CoA + Cys-1D-myo-inositol 2-deoxy-D-glucopyranoside → CoA + Mycothiol (reduced) in the cytosol. Mycothiol synthase, encoded by WP_083136559.1.

Subsystem: Sulfur metabolism